(R)-pantothenate biosynthesis in Ligilactobacillus pobuzihii

Class: Cofactor biosynthesis. Proteins placed by automatic annotation (unreviewed entries).

Sub-pathway: (R)-pantoate from 3-methyl-2-oxobutanoate
Step 2 of 2: 2-dehydropantoate 2-reductase (EC 1.1.1.169). Genes: IV66_GL001640 (A0A0R2LC44)
  (R)-pantoate + NADP(+) = 2-dehydropantoate + NADPH + H(+) [RHEA:16233]
